Vesicle trafficking > post-Golgi trafficking > vesicle tethering > TRAPP-III-complex-specific components > component TRAPPC8/TRS85
Cenchrus purpureus, MapMan bin assignment (PLAZA 5.0)

Identifier: 22.3.4.7.1
Parent bin: Vesicle trafficking > post-Golgi trafficking > vesicle tethering > TRAPP-III-complex-specific components

Genes assigned to this bin (2):
- GWHGAORA019935
- GWHGAORA050668
